Gluconeogenesis in Phyllobacterium pellucidum

Class: Carbohydrate biosynthesis. Proteins placed by automatic annotation (unreviewed entries).

Member: glucose-6-phosphate isomerase (EC 5.3.1.9). Genes: pgi (HQ945_07300, A0A849VSK1)
  alpha-D-glucose 6-phosphate = beta-D-fructose 6-phosphate [RHEA:11816]
Member: triose-phosphate isomerase (EC 5.3.1.1). Genes: tpiA (HQ945_22310, A0A849VVI2)
  D-glyceraldehyde 3-phosphate = dihydroxyacetone phosphate [RHEA:18585]
Member: phosphoenolpyruvate carboxykinase (ATP) (EC 4.1.1.49). Genes: pckA (HQ945_15870, A0A849VSW7)
  oxaloacetate + ATP = phosphoenolpyruvate + ADP + CO2 [RHEA:18617]
Member: pyruvate carboxylase (EC 6.4.1.1). Genes: pyc (HQ945_14625, A0A849VRF0)
  hydrogencarbonate + pyruvate + ATP = oxaloacetate + ADP + phosphate + H(+) [RHEA:20844]
